Vitamin B6 metabolism - Phaeobacter bryozoorum
KEGG pathway pbrz00750
Organism: Phaeobacter bryozoorum (Prokaryotes > Bacteria > Alphaproteobacteria > Phaeobacter)
Projected from a reference pathway through KEGG orthologs, so not all of it need apply to this organism.
Only part of this genome's gene assignments is listed here.
Class: Metabolism > Metabolism of cofactors and vitamins

## Reactions
O-Phospho-4-hydroxy-L-threonine => 2-Amino-3-oxo-4-phosphonooxybutyrate. O-Phospho-4-hydroxy-L-threonine + NAD+ <=> 2-Amino-3-oxo-4-phosphonooxybutyrate + NADH + H+ (R05681, EC 1.1.1.262). Catalysed by 4-hydroxythreonine-4-phosphate dehydrogenase: pdxA (ACEQPH_08830).
2-Amino-3-oxo-4-phosphonooxybutyrate => 3-Amino-2-oxopropyl phosphate. 2-Amino-3-oxo-4-phosphonooxybutyrate <=> 3-Amino-2-oxopropyl phosphate + CO2 (R07406, EC 1.1.1.262). Catalysed by 4-hydroxythreonine-4-phosphate dehydrogenase: pdxA.
Pyridoxine phosphate => Pyridoxal phosphate. Pyridoxine phosphate + Oxygen <=> Hydrogen peroxide + Pyridoxal phosphate (R00278, EC 1.4.3.5). Catalysed by pyridoxamine 5'-phosphate oxidase: pdxH (ACEQPH_09995).
Pyridoxine <=> Pyridoxal. Pyridoxine + Oxygen <=> Pyridoxal + Hydrogen peroxide (R01711, EC 1.4.3.5). Catalysed by pyridoxamine 5'-phosphate oxidase: pdxH.
Pyridoxamine phosphate => Pyridoxal phosphate. Pyridoxamine phosphate + H2O + Oxygen <=> Pyridoxal phosphate + Ammonia + Hydrogen peroxide (R00277, EC 1.4.3.5). Catalysed by pyridoxamine 5'-phosphate oxidase: pdxH.
Pyridoxamine <=> Pyridoxal. Pyridoxamine + H2O + Oxygen <=> Pyridoxal + Ammonia + Hydrogen peroxide (R01710, EC 1.4.3.5). Catalysed by pyridoxamine 5'-phosphate oxidase: pdxH.
